D-Amino acid metabolism - Candidatus Paraimprobicoccus trichonymphae
KEGG pathway ptrh00470
Organism: Candidatus Paraimprobicoccus trichonymphae (Prokaryotes > Bacteria > Clostridia > Paraimprobicoccus)
The steps and any description are KEGG's general ones. This genome's genes are matched to them by orthology.
Class: Metabolism > Metabolism of other amino acids

## Reactions
- L-Alanine <=> D-Alanine (R00401, EC 5.1.1.1). Catalysed by alanine racemase: RsTaC01_0364.
- D-Alanine => D-Alanyl-D-alanine. ATP + 2 D-Alanine <=> ADP + Orthophosphate + D-Alanyl-D-alanine (R01150, EC 6.3.2.4). Catalysed by D-alanine-D-alanine ligase: RsTaC01_0696.
- D-Glutamate => UDP-N-acetylmuramoyl-L-alanyl-D-glutamate. ATP + UDP-N-acetylmuramoyl-L-alanine + D-Glutamate <=> ADP + Orthophosphate + UDP-N-acetylmuramoyl-L-alanyl-D-glutamate (R02783, EC 6.3.2.9). Catalysed by UDP-N-acetylmuramoylalanine--D-glutamate ligase: RsTaC01_0056.
- L-Glutamate <=> D-Glutamate (R00260, EC 5.1.1.3). Catalysed by glutamate racemase: RsTaC01_1131.
- LL-2,6-Diaminoheptanedioate <=> meso-2,6-Diaminoheptanedioate (R02735, EC 5.1.1.7). Catalysed by diaminopimelate epimerase: RsTaC01_1010.
